A KEGG organism pathway
Organism: Parageobacillus sp. KH3-4 (Prokaryotes > Bacteria > Bacilli > Parageobacillus)
Derived from the reference map by orthology, which does not show that the pathway is active here.

Interactions and regulation (reference wiring, genes placed by orthology)
yvqK activates Cob(II)alamin by binding.
Cobamide coenzyme activates PspKH34_11590 [MUT]/PspKH34_11600 [MUT].
Cobamide coenzyme binds PspKH34_11610 [MMAA].
PspKH34_11610 [MMAA] binds PspKH34_11590 [MUT]/PspKH34_11600 [MUT].

Genes
yvqK (PspKH34_12490): ATP--cob(I)alamin adenosyltransferase [K00798; EC 2.5.1.17]
PspKH34_11610: ATPase/protein kinase [K07588; EC 3.6.5.-]
PspKH34_11590: methylmalonyl-CoA mutase [K01847; EC 5.4.99.2]
PspKH34_11600: methylmalonyl-CoA mutase [K01847; EC 5.4.99.2]
metH (PspKH34_30110): methionine synthase [K00548; EC 2.1.1.13]

Name of this pathway: Cobalamin transport and metabolism - Parageobacillus sp. KH3-4
KEGG pathway parg04980
Class: Organismal Systems > Digestive system
